# Protein modification > methylation > arginine N-methyltransferase activities > type-II arginine N-methyltransferase (PRMT7)

Organism: Beta vulgaris subsp. vulgaris
Source: MapMan bin assignment (MapMan store resource 534)

Genes assigned to this bin (1):
- bv5_123140_ojfk

Identifier: 18.10.2.2
Parent bin: Protein modification > methylation > arginine N-methyltransferase activities
